A KEGG organism pathway
Organism: Candidatus Moanibacter tarae (Prokaryotes > Bacteria > Verrucomicrobiota > Moanibacter)
Genes are placed on KEGG's reference pathway by orthology. The organism may not use every step.

Reaction sequence 1 (genes listed for only part of it):
1) GTP => 2,5-Diamino-6-(5-phospho-D-ribosylamino)pyrimidin-4(3H)-one. GTP + 4 H2O <=> Formate + 2,5-Diamino-6-(5-phospho-D-ribosylamino)pyrimidin-4(3H)-one + 2 Orthophosphate (R00425, EC 3.5.4.25). Catalysed by 3,4-dihydroxy 2-butanone 4-phosphate synthase / GTP cyclohydrolase II: ribBA (DF168_00057).
2) 2,5-Diamino-6-(5-phospho-D-ribosylamino)pyrimidin-4(3H)-one => 5-Amino-6-(5'-phosphoribosylamino)uracil. 2,5-Diamino-6-(5-phospho-D-ribosylamino)pyrimidin-4(3H)-one + H2O <=> 5-Amino-6-(5'-phosphoribosylamino)uracil + Ammonia (R03459, EC 3.5.4.26). Catalysed by diaminohydroxyphosphoribosylaminopyrimidine deaminase / 5-amino-6-(5-phosphoribosylamino)uracil reductase: ribD (DF168_01736).
3) 5-Amino-6-(5'-phosphoribosylamino)uracil => 5-Amino-6-(5'-phospho-D-ribitylamino)uracil. 5-Amino-6-(5'-phospho-D-ribitylamino)uracil + NADP+ <=> 5-Amino-6-(5'-phosphoribosylamino)uracil + NADPH + H+ (R03458, EC 1.1.1.193). Catalysed by diaminohydroxyphosphoribosylaminopyrimidine deaminase / 5-amino-6-(5-phosphoribosylamino)uracil reductase: ribD.
4) 5-Amino-6-(5'-phospho-D-ribitylamino)uracil => 5-Amino-6-(1-D-ribitylamino)uracil. Reaction R07280. No gene is listed for this step.
5) New starting compound: D-Ribulose 5-phosphate => L-3,4-Dihydroxybutan-2-one 4-phosphate. D-Ribulose 5-phosphate <=> L-3,4-Dihydroxybutan-2-one 4-phosphate + Formate (R07281, EC 4.1.99.12). Catalysed by 3,4-dihydroxy 2-butanone 4-phosphate synthase / GTP cyclohydrolase II: ribBA.
6) 5-Amino-6-(1-D-ribitylamino)uracil + L-3,4-Dihydroxybutan-2-one 4-phosphate => 6,7-Dimethyl-8-(D-ribityl)lumazine. 5-Amino-6-(1-D-ribitylamino)uracil + L-3,4-Dihydroxybutan-2-one 4-phosphate <=> 6,7-Dimethyl-8-(D-ribityl)lumazine + 2 H2O + Orthophosphate (R04457, EC 2.5.1.78). Catalysed by 6,7-dimethyl-8-ribityllumazine synthase: ribH (DF168_00058).
7) 6,7-Dimethyl-8-(D-ribityl)lumazine => Riboflavin. 2 6,7-Dimethyl-8-(D-ribityl)lumazine <=> Riboflavin + 5-Amino-6-(1-D-ribitylamino)uracil (R00066, EC 2.5.1.9). Catalysed by riboflavin synthase: ribE (DF168_00889).
8) Riboflavin => FMN. ATP + Riboflavin <=> ADP + FMN (R00549, EC 2.7.1.26). Catalysed by riboflavin kinase / FMN adenylyltransferase: ribF (DF168_01176).
9) FMN => FAD. ATP + FMN <=> Diphosphate + FAD (R00161, EC 2.7.7.2). Catalysed by riboflavin kinase / FMN adenylyltransferase: ribF.

Name of this pathway: Riboflavin metabolism - Candidatus Moanibacter tarae
KEGG pathway mtar00740
Class: Metabolism > Metabolism of cofactors and vitamins
